Organism: Ceratophyllum demersum
Source: MapMan bin assignment (PLAZA 5.0)

Genes assigned to this bin (4):
CDE02G2629, CDE02G2853, CDE08G0329, CDE06G0774

MapMan bin: RNA biosynthesis > transcriptional regulation > transcriptional repression > LEUNIG-SEUSS repressor complex > component LUG/LUH
Identifier: 15.5.51.6.1
Parent bin: RNA biosynthesis > transcriptional regulation > transcriptional repression > LEUNIG-SEUSS repressor complex
